Fatty acid biosynthesis in Amycolatopsis sacchari

Class: Lipid metabolism. Proteins placed by automatic annotation (unreviewed entries).

Member: beta-ketoacyl-[acyl-carrier-protein] synthase III (EC 2.3.1.180). Genes: fabH (SAMN05421835_10283, A0A1I3LXU9)
  malonyl-[ACP] + acetyl-CoA + H(+) = 3-oxobutanoyl-[ACP] + CO2 + CoA [RHEA:12080]
Member: beta-ketoacyl-[acyl-carrier-protein] synthase III (EC 2.3.1.180); branched-chain beta-ketoacyl-[acyl-carrier-protein] synthase (EC 2.3.1.300). Genes: fabH (SAMN05421835_110144, A0A1I3V536)
  malonyl-[ACP] + acetyl-CoA + H(+) = 3-oxobutanoyl-[ACP] + CO2 + CoA [RHEA:12080]
  2-methylpropanoyl-CoA + malonyl-[ACP] + H(+) = 4-methyl-3-oxopentanoyl-[ACP] + CO2 + CoA [RHEA:42268]
  3-methylbutanoyl-CoA + malonyl-[ACP] + H(+) = 5-methyl-3-oxohexanoyl-[ACP] + CO2 + CoA [RHEA:42272]
  (2S)-2-methylbutanoyl-CoA + malonyl-[ACP] + H(+) = (4S)-4-methyl-3-oxohexanoyl-[ACP] + CO2 + CoA [RHEA:42276]
Member: beta-ketoacyl-[acyl-carrier-protein] synthase I (EC 2.3.1.41); beta-ketoacyl-[acyl-carrier-protein] synthase II (EC 2.3.1.179). Genes: SAMN05421835_10285 (A0A1I3LY07), SAMN05421835_11581 (A0A1I3XHG3)
  a fatty acyl-[ACP] + malonyl-[ACP] + H(+) = a 3-oxoacyl-[ACP] + holo-[ACP] + CO2 [RHEA:22836]
  (9Z)-hexadecenoyl-[ACP] + malonyl-[ACP] + H(+) = 3-oxo-(11Z)-octadecenoyl-[ACP] + holo-[ACP] + CO2 [RHEA:55040]
Other members. Genes: acpP (SAMN05421835_10284, A0A1I3LX72), SAMN05421835_11586 (A0A1I3XHT1)
